# DNA replication - Qipengyuania soli
KEGG pathway qso03030
Organism: Qipengyuania soli (Prokaryotes > Bacteria > Alphaproteobacteria > Qipengyuania)
Projected from a reference pathway through KEGG orthologs, so not all of it need apply to this organism.
Class: Genetic Information Processing > Replication and repair

A complex network of interacting proteins and enzymes is required for DNA replication. Generally, DNA replication follows a multistep enzymatic pathway. At the DNA replication fork, a DNA helicase (DnaB or MCM complex) precedes the DNA synthetic machinery and unwinds the duplex parental DNA in cooperation with the SSB or RPA. On the leading strand, replication occurs continuously in a 5 to 3 direction, whereas on the lagging strand, DNA replication occurs discontinuously by synthesis and joining of short Okazaki fragments. In prokaryotes, the leading strand replication apparatus consists of a DNA polymerase (pol III core), a sliding clamp (beta), and a clamp loader (gamma delta complex). The DNA primase (DnaG) is needed to form RNA primers. Normally, during replication of the lagging-strand DNA template, an RNA primer is removed either by an RNase H or by the 5 to 3 exonuclease activity of DNA pol I, and the DNA ligase joins the Okazaki fragments. In eukaryotes, three DNA polymerases (alpha, delta, and epsilon) have been identified. DNA primase forms a permanent complex with DNA polymerase alpha. PCNA and RFC function as a clamp and a clamp loader. FEN 1 and RNase H1 remove the RNA from the Okazaki fragments and DNA ligase I joins the DNA.

Genes
* dnaQ (IRL76_12835): DNA polymerase III subunit epsilon [K02342; EC 2.7.7.7]
* dnaE (IRL76_06435): DNA polymerase III subunit alpha [K02337; EC 2.7.7.7]
* IRL76_03715: DNA polymerase III subunit gamma/tau [K02343; EC 2.7.7.7]
* IRL76_05710: AAA family ATPase [K02341; EC 2.7.7.7]
* IRL76_13535: DNA polymerase III subunit delta [K02340; EC 2.7.7.7]
* IRL76_08695: DNA polymerase III subunit chi [K02339; EC 2.7.7.7]
* IRL76_06790: DNA polymerase III subunit beta [K02338; EC 2.7.7.7]
* IRL76_10850: replicative DNA helicase [K02314; EC 5.6.2.3]
* IRL76_05110: DNA primase [K02316; EC 2.7.7.101]
* ssb (IRL76_09940): single-stranded DNA-binding protein [K03111]
* IRL76_10040: single-stranded DNA-binding protein [K03111]
* rnhA (IRL76_01875): ribonuclease HI [K03469; EC 3.1.26.4]
* IRL76_02700: ribonuclease HII [K03470; EC 3.1.26.4]
* polA (IRL76_11660): DNA polymerase I [K02335; EC 2.7.7.7]
* ligA (IRL76_06650): NAD-dependent DNA ligase LigA [K01972; EC 6.5.1.2]
